Organism: Digitaria exilis
Source: MapMan bin assignment (PLAZA 5.0)

Genes assigned to this bin (2):
- Dexi9A01G0036730
- Dexi9B01G0035390

MapMan bin: Photosynthesis > photophosphorylation > photosystem II > assembly > regulatory protein (Psb27)
Identifier: 1.1.1.3.8
Parent bin: Photosynthesis > photophosphorylation > photosystem II > assembly
